MapMan bin: Nucleotide metabolism > purines > ribonucleotide (RN) anabolism > aminoimidazole RN carboxylase
Species: Secale cereale
Database: MapMan bin assignment (PLAZA 5.0)
Identifier: 6.1.1.6
Parent bin: Nucleotide metabolism > purines > ribonucleotide (RN) anabolism

Genes assigned to this bin (2):
- GWHGASIY014349
- GWHGASIY014344
